AGORA2 Anaerovorax odorimutans DSM 5092, a genome-scale metabolic model of Anaerovorax odorimutans DSM 5092: subsystems with one or two reactions

Biotin metabolism
1. adenosylmethionine-8-amino-7-oxononanoate transaminase, EC 2.6.1.62
   8-Amino-7-oxononanoate + S-Adenosyl-L-methionine <-> S-Adenosyl-4-methylthio-2-oxobutanoate + 7,8-Diaminononanoate  (cytosol)
   Genes: K292_RS0103125
2. biotin-carboxyl-carrier-protein:carbon-dioxide ligase (ADP-forming)
   Holocarboxylase (biotin covalent bound to Lys residue of apoC) + ATP + Bicarbonate -> ADP + Carboxybiotin-carboxyl-carrier protein + H+ + phosphate  (cytosol)
   Genes: unknown genes and (K292_RS0113160 or K292_RS0113150)

Glutathione metabolism
1. Alanyl Aminopeptidase (Cys-Gly), EC 3.4.11.1, 3.4.11.2, 3.4.11.23, 3.4.13.-, 3.4.13.18
   L-cysteinylglycine + H2O -> L-cysteine + Glycine  (cytosol)
   Genes: K292_RS0111450 or K292_RS16655 or K292_RS0102480
2. Gamma-glutamyltransferase, EC 2.3.2.2
   L-cysteinylglycine + L-glutamate -> Reduced glutathione + H2O  (cytosol)

Benzoate degradation
1. 4-carboxymuconolactone decarboxylase, EC 4.1.1.44
   2-Carboxy-2,5-dihydro-5-oxofuran-2-acetate + H+ -> 5-Oxo-4,5-dihydrofuran-2-acetate + CO2  (cytosol)
   Genes: K292_RS0108020

Heme synthesis
1. Coproporphyrinogen Oxidase (O2 Required), EC 1.3.3.3
   Coproporphyrinogen III + 2 H+ + O2 -> 2 CO2 + 2 H2O + Protoporphyrinogen IX  (cytosol)
   Genes: K292_RS0107700

tRNA Charging
1. Glutamyl-tRNA synthetase, EC 6.1.1.17
   ATP + L-glutamate + tRNA (Glu) -> AMP + L-Glutamyl-tRNA(Glu) + Diphosphate  (cytosol)
   Genes: K292_RS0106775

Tetrahydrobiopterin metabolism
1. GTP Cyclohydrolase I, EC 3.5.4.16
   GTP + H2O -> 7,8-dihydroneopterin 3-triphosphate(4-) + Formate + H+  (cytosol)
   Genes: K292_RS0115220

Miscellaneous
1. Carboxylic Acid Dissociation, EC 4.2.1.1
   CO2 + H2O <-> H+ + Bicarbonate  (cytosol)
   Genes: K292_RS0103315

Biosynthesis of siderophore group nonribosomal peptides
1. isochorismatase, EC 3.3.2.1
   H2O + Isochorismate -> 2,3-Dihydro-2,3-dihydroxybenzoate + Pyruvate  (cytosol)
   Genes: K292_RS0114470
2. Isochorismate pyruvate-lyase (salicylate-forming), EC 4.1.99.-
   Isochorismate -> Pyruvate + Salicylic acid, o-Hydroxybenzoic acid  (cytosol)
   Genes: K292_RS0104115

Squalene and cholesterol synthesis
1. Isopentenyl-Diphosphate D-Isomerase, EC 5.3.3.2
   Isopentenyl diphosphate <-> Dimethylallyl diphosphate  (cytosol)

Naphthalene degradation
1. Spore photoproduct lyase (EC 4.1.99.-)
   2-Methylnaphthalene + Fumarate -> Naphthyl-2-methyl-succinic acid  (cytosol)
   Genes: K292_RS0104115

Unassigned
1. Oxaloacetate Decarboxylase, EC 1.1.1.38, 1.1.1.40, 4.1.1.-, 4.1.1.3
   H+ + Oxaloacetate -> CO2 + Pyruvate  (cytosol)
   Genes: K292_RS0110165 or K292_RS0112110

Glyoxylate and dicarboxylate metabolism
1. Phosphoglycolate Phosphatase, EC 3.1.3.18
   2-phosphonatoglycolate(3-) + H2O -> glycolate + phosphate  (cytosol)
   Genes: K292_RS0108235

Oxidative phosphorylation
1. Inorganic Diphosphatase, EC 3.6.1.1
   H2O + Diphosphate -> H+ + 2 phosphate  (cytosol)
   Genes: K292_RS0110130

Lipoate metabolism
1. RE1944, EC 2.3.1.65
   ATP + Lipoate <-> lipoyl-AMP(1-) + Diphosphate  (cytosol)
   Genes: K292_RS16475

Sulfur metabolism
1. Sulfate adenyltransferase, EC 2.7.7.4
   ATP + GTP + H2O + sulfate -> 5-adenylyl sulfate(2-) + GDP + phosphate + Diphosphate  (cytosol)
   Genes: K292_RS0104775 and K292_RS0104780
2. Thioredoxin reductase (EC 1.8.1.9)
   H+ + NADPH + Oxidized thioredoxin <-> NADP+ + Reduced thioredoxin  (cytosol)
   Genes: K292_RS0109745

ROS detoxification
1. hydrogen peroxide reductase (thioredoxin), EC 1.11.1.7
   Hydrogen peroxide + Reduced thioredoxin -> 2 H2O + Oxidized thioredoxin  (cytosol)
   Genes: K292_RS0105920 or K292_RS0104055
2. Hydrogen-Peroxide:Hydrogen-Peroxide Oxidoreductase Ec:1.11.1.6
   2 Hydrogen peroxide -> 2 H2O + O2  (cytosol)
   Genes: K292_RS15520

Others
1. Peptide-methionine thioredoxin-disulfide S-oxidoreductase
   H2O + Peptide-L-methionine + Oxidized thioredoxin <-> Peptide-L-methionine (R)-S-oxide + Reduced thioredoxin  (cytosol)
   Genes: K292_RS0106220